# Lipoic acid metabolism - Bradyrhizobium canariense
KEGG pathway bcan00785
Organism: Bradyrhizobium canariense (Prokaryotes > Bacteria > Alphaproteobacteria > Bradyrhizobium)
Genes are placed on KEGG's reference pathway by orthology. The organism may not use every step.
Class: Metabolism > Metabolism of cofactors and vitamins

Pyruvate oxidation, pyruvate => acetyl-CoA (module M00307, complete in this genome)
Step 1: Pyruvate + Thiamin diphosphate => 2-(alpha-Hydroxyethyl)thiamine diphosphate. Pyruvate + Thiamin diphosphate <=> 2-(alpha-Hydroxyethyl)thiamine diphosphate + CO2 (R00014, EC 1.2.4.1). Catalysed by pyruvate dehydrogenase E1 component subunit alpha: pdhA (BcanWSM471_21400); pyruvate dehydrogenase E1 component subunit beta: BcanWSM471_21395; pyruvate dehydrogenase E1 component: BcanWSM471_13455.
Step 2: 2-(alpha-Hydroxyethyl)thiamine diphosphate + Enzyme N6-(lipoyl)lysine <=> [Dihydrolipoyllysine-residue acetyltransferase] S-acetyldihydrolipoyllysine + Thiamin diphosphate (R03270, EC 1.2.4.1). Catalysed by pyruvate dehydrogenase E1 component subunit alpha: pdhA; pyruvate dehydrogenase E1 component subunit beta: BcanWSM471_21395; pyruvate dehydrogenase E1 component: BcanWSM471_13455.
Step 3: [Dihydrolipoyllysine-residue acetyltransferase] S-acetyldihydrolipoyllysine => Acetyl-CoA + Enzyme N6-(dihydrolipoyl)lysine. Acetyl-CoA + Enzyme N6-(dihydrolipoyl)lysine <=> CoA + [Dihydrolipoyllysine-residue acetyltransferase] S-acetyldihydrolipoyllysine (R02569, EC 2.3.1.12). Catalysed by pyruvate dehydrogenase E2 component (dihydrolipoyllysine-residue acetyltransferase): BcanWSM471_21380.
- Alternative to steps 1-3: Pyruvate => Acetyl-CoA. Pyruvate + CoA + NAD+ <=> Acetyl-CoA + CO2 + NADH + H+ (R00209, EC 1.2.1.104). Catalysed by pyruvate dehydrogenase E1 component subunit alpha: pdhA; pyruvate dehydrogenase E1 component subunit beta: BcanWSM471_21395; pyruvate dehydrogenase E1 component: BcanWSM471_13455; dihydrolipoyl dehydrogenase: lpdA (BcanWSM471_02080), lpdA (BcanWSM471_21370); pyruvate dehydrogenase E2 component (dihydrolipoyllysine-residue acetyltransferase): BcanWSM471_21380.
Step 4: Enzyme N6-(dihydrolipoyl)lysine <=> Enzyme N6-(lipoyl)lysine. Enzyme N6-(dihydrolipoyl)lysine + NAD+ <=> Enzyme N6-(lipoyl)lysine + NADH + H+ (R07618, EC 1.8.1.4). Catalysed by dihydrolipoyl dehydrogenase: lpdA.

Lipoic acid biosynthesis, plants and bacteria, octanoyl-ACP => dihydrolipoyl-E2/H (module M00881, complete in this genome)
Step 1: Octanoyl-[acp] => [Lipoyl-carrier protein E2]-N6-octanoyl-L-lysine. Octanoyl-[acp] + Lipoyl-carrier protein E2 <=> [Lipoyl-carrier protein E2]-N6-octanoyl-L-lysine + Acyl-carrier protein (R12427, EC 2.3.1.181). Catalysed by lipoyl(octanoyl) transferase: lipB (BcanWSM471_23240).
Step 2: [Lipoyl-carrier protein E2]-N6-octanoyl-L-lysine => Enzyme N6-(dihydrolipoyl)lysine. [Lipoyl-carrier protein E2]-N6-octanoyl-L-lysine + [Fe-S] cluster scaffold protein carrying a [4Fe-4S]2+ cluster + 2 S-Adenosyl-L-methionine + 2 Reduced [2Fe-2S] ferredoxin + 8 H+ <=> Enzyme N6-(dihydrolipoyl)lysine + [Fe-S] cluster scaffold protein + 2 Hydrogen sulfide + 4 Fe2+ + 2 L-Methionine + 2 5'-Deoxyadenosine + 2 Oxidized [2Fe-2S] ferredoxin (R12423, EC 2.8.1.8). Catalysed by lipoyl synthase: lipA (BcanWSM471_20130).
Step 3: From the substrate of step 1: Octanoyl-[acp] => [Glycine cleavage system H]-N6-octanoyl-L-lysine. Octanoyl-[acp] + Glycine cleavage system H <=> [Glycine cleavage system H]-N6-octanoyl-L-lysine + Acyl-carrier protein (R12428, EC 2.3.1.181). Catalysed by lipoyl(octanoyl) transferase: lipB.
Step 4: [Glycine cleavage system H]-N6-octanoyl-L-lysine => Dihydrolipoylprotein. [Glycine cleavage system H]-N6-octanoyl-L-lysine + [Fe-S] cluster scaffold protein carrying a [4Fe-4S]2+ cluster + 2 S-Adenosyl-L-methionine + 2 Reduced [2Fe-2S] ferredoxin + 8 H+ <=> Dihydrolipoylprotein + [Fe-S] cluster scaffold protein + 2 Hydrogen sulfide + 4 Fe2+ + 2 L-Methionine + 2 5'-Deoxyadenosine + 2 Oxidized [2Fe-2S] ferredoxin (R12424, EC 2.8.1.8). Catalysed by lipoyl synthase: lipA.

Glycine cleavage system (module M00621, complete in this genome)
Step 1: Glycine + Lipoylprotein <=> [Protein]-S8-aminomethyldihydrolipoyllysine + CO2 (R03425, EC 1.4.4.2). Catalysed by glycine cleavage system P protein (glycine dehydrogenase): gcvP (BcanWSM471_25530).
Step 2: [Protein]-S8-aminomethyldihydrolipoyllysine + Tetrahydrofolate <=> Dihydrolipoylprotein + 5,10-Methylenetetrahydrofolate + Ammonia (R04125, EC 2.1.2.10). Catalysed by glycine cleavage system T protein (aminomethyltransferase): gcvT (BcanWSM471_25520).
Step 3: Dihydrolipoylprotein <=> Lipoylprotein. Dihydrolipoylprotein + NAD+ <=> Lipoylprotein + NADH + H+ (R03815, EC 1.8.1.4). Catalysed by dihydrolipoyl dehydrogenase: lpdA.
Step 4: From the substrate of step 2: Glycine + Tetrahydrofolate => Ammonia + 5,10-Methylenetetrahydrofolate. Glycine + Tetrahydrofolate + NAD+ <=> 5,10-Methylenetetrahydrofolate + Ammonia + CO2 + NADH + H+ (R01221, EC 1.4.1.27). Catalysed by glycine cleavage system P protein (glycine dehydrogenase): gcvP; dihydrolipoyl dehydrogenase: lpdA; glycine cleavage system T protein (aminomethyltransferase): gcvT; glycine cleavage system H protein: gcvH (BcanWSM471_25525).

Further reactions
- 2-Oxoglutarate + Thiamin diphosphate => 3-Carboxy-1-hydroxypropyl-ThPP. 2-Oxoglutarate + Thiamin diphosphate <=> 3-Carboxy-1-hydroxypropyl-ThPP + CO2 (R00621, EC 1.2.4.2). Catalysed by 2-oxoglutarate dehydrogenase E1 component: BcanWSM471_02065.
- 3-Carboxy-1-hydroxypropyl-ThPP + Enzyme N6-(lipoyl)lysine <=> [Dihydrolipoyllysine-residue succinyltransferase] S-succinyldihydrolipoyllysine + Thiamin diphosphate (R03316, EC 1.2.4.2). Catalysed by 2-oxoglutarate dehydrogenase E1 component: BcanWSM471_02065.
- [Dihydrolipoyllysine-residue succinyltransferase] S-glutaryldihydrolipoyllysine => Enzyme N6-(dihydrolipoyl)lysine + Glutaryl-CoA. Glutaryl-CoA + Enzyme N6-(dihydrolipoyl)lysine <=> CoA + [Dihydrolipoyllysine-residue succinyltransferase] S-glutaryldihydrolipoyllysine (R02571, EC 2.3.1.61). Catalysed by 2-oxoglutarate dehydrogenase E2 component (dihydrolipoamide succinyltransferase): odhB (BcanWSM471_02070).
- [Dihydrolipoyllysine-residue succinyltransferase] S-succinyldihydrolipoyllysine => Succinyl-CoA + Enzyme N6-(dihydrolipoyl)lysine. Succinyl-CoA + Enzyme N6-(dihydrolipoyl)lysine <=> CoA + [Dihydrolipoyllysine-residue succinyltransferase] S-succinyldihydrolipoyllysine (R02570, EC 2.3.1.61). Catalysed by 2-oxoglutarate dehydrogenase E2 component (dihydrolipoamide succinyltransferase): odhB.

Modules complete in this genome
- Glycine cleavage system (M00621)
- Pyruvate oxidation, pyruvate => acetyl-CoA (M00307)
- Lipoic acid biosynthesis, plants and bacteria, octanoyl-ACP => dihydrolipoyl-E2/H (M00881)
